Heparan sulfate biosynthesis in Pelecanoides urinatrix

Class: Glycan metabolism. Proteins placed by automatic annotation (unreviewed entries).

Member: [heparan sulfate]-glucosamine N-sulfotransferase (EC 2.8.2.8). Genes: Ndst1 (PELURI_R11060, A0A7L3CD38)
  alpha-D-glucosaminyl-[heparan sulfate](n) + 3'-phosphoadenylyl sulfate = N-sulfo-alpha-D-glucosaminyl-[heparan sulfate](n) + adenosine 3',5'-bisphosphate + 2 H(+) [RHEA:21980]
Member: protein xylosyltransferase (EC 2.4.2.26). Genes: Xylt2 (PELURI_R04123, A0A7L3BRB8), Xylt1 (PELURI_R13835, A0A7L3BU24)
  L-seryl-[protein] + UDP-alpha-D-xylose = 3-O-(beta-D-xylosyl)-L-seryl-[protein] + UDP + H(+) [RHEA:50192]
Other members. Genes: Ndst2 (PELURI_R12482, A0A7L3BX64), Ndst4 (PELURI_R12456, A0A7L3C0V1), Ndst3 (PELURI_R09417, A0A7L3C8Z6)
